One subsystem of EMBL GEMs Alcanivorax jadensis T9, a genome-scale metabolic model of Alcanivorax jadensis T9: 6 reactions and 3 genes.
The model file names no subsystems; reactions are grouped by the subsystem or pathway that their identifiers have in BiGG, VMH, KEGG or MetaCyc, so a group may be only a fragment of its pathway.

- Coenzyme A + 4 H+ + O-Succinylbenzoyl-CoA <=> Succinyl-CoA + Benzoyl-CoA in the cytosol. Benzoylsuccinyl-CoA thiolase, no gene assigned.
- 4 H+ + Succinyl-CoA + Benzoate <=> Succinate + Benzoyl-CoA in the cytosol. Succinyl:benzoate CoA transferase, encoded by T9A_RS07305 [WP_084573427_1].
- 4-Hydroxybenzoate + Succinyl-CoA <=> Succinate + 4 hydroxybenoyl CoA in the cytosol. Succinyl:4-hydroxybenzoate CoA transferase, encoded by T9A_RS07305 [WP_084573427_1].
- Nicotinamide adenine dinucleotide + Benzyl alcohol <=> H+ + Nicotinamide adenine dinucleotide - reduced + Benzaldehyde in the cytosol. Benzyl alcohol dehydrogenase (EC 1.1.1.90), encoded by T9A_RS04645 [WP_035245459_1].
- H2O + Nicotinamide adenine dinucleotide + Benzaldehyde => 2 H+ + Nicotinamide adenine dinucleotide - reduced + Benzoate in the cytosol. Benzaldehyde dehydrogenase (EC 1.2.1.29), encoded by T9A_RS12560 [WP_035248966_1].
- H2O + Nicotinamide adenine dinucleotide + 4-Hydroxybenzaldehyde => 4-Hydroxybenzoate + 2 H+ + Nicotinamide adenine dinucleotide - reduced in the cytosol. VNDH 2 (EC 1.2.1.64), encoded by T9A_RS12560 [WP_035248966_1].

Genes: T9A_RS04645, T9A_RS12560, T9A_RS07305

Subsystem: Aromatic Compound degradation